Organism: Petunia axillaris
Source: MapMan bin assignment (PLAZA 5.0)

Subunit alpha (6):
Peaxi162Scf00003g05351, Peaxi162Scf00542g00032, Peaxi162Scf00607g00051, Peaxi162Scf00706g00066, Peaxi162Scf00815g00015, Peaxi162Scf00912g00137

Subunit beta (2):
Peaxi162Scf01038g00142, Peaxi162Scf00124g00035

MapMan bin: Protein homeostasis > protein quality control > ribosome-associated chaperone activities > NAC chaperone heterodimer
Identifier: 19.1.2.1
Parent bin: Protein homeostasis > protein quality control > ribosome-associated chaperone activities
Child terms with annotated genes: Protein homeostasis > protein quality control > ribosome-associated chaperone activities > NAC chaperone heterodimer > subunit alpha (6); Protein homeostasis > protein quality control > ribosome-associated chaperone activities > NAC chaperone heterodimer > subunit beta (2)
